RGPD2
Organism: Homo sapiens
Evidence: text mining, prediction, high-throughput screens or automatic expansion of pathway diagrams; not curated as such by hand
Identifier: P0DJD1
Protein name: RANBP2-like and GRIP domain-containing protein 2

Text-mined or predicted regulation:
- Transcription factors without a cited paper, each regulates transcription of RGPD2: BHLHE40 [ENCODE-proximal]; CTCF, E2F1, FOS, FOXA1, GATA3 [PAZAR, DoRothEA confidence D]